Organism: Tolypothrix tenuis PCC 7101. Proteins placed by automatic annotation (unreviewed entries).

Sub-pathway: UDP-N-acetyl-alpha-D-glucosamine from N-acetyl-alpha-D-glucosamine 1-phosphate
Step 1 of 1: UDP-N-acetylglucosamine diphosphorylase (EC 2.7.7.23); glucosamine-1-phosphate N-acetyltransferase (EC 2.3.1.157). Genes: glmU (NIES37_47220, A0A1Z4N4U3)
  N-acetyl-alpha-D-glucosamine 1-phosphate + UTP + H(+) = UDP-N-acetyl-alpha-D-glucosamine + diphosphate [RHEA:13509]
  alpha-D-glucosamine 1-phosphate + acetyl-CoA = N-acetyl-alpha-D-glucosamine 1-phosphate + CoA + H(+) [RHEA:13725]

Pathway: UDP-N-acetyl-alpha-D-glucosamine biosynthesis (nucleotide-sugar biosynthesis) in Tolypothrix tenuis PCC 7101.
